N-acetylmuramate degradation in Xenorhabdus vietnamensis

Class: Amino-sugar metabolism. Proteins placed by automatic annotation (unreviewed entries).

Member: N-acetylmuramic acid 6-phosphate etherase (EC 4.2.1.126). Genes: murQ (Xvie_02740, A0A1Y2SCH5)
  N-acetyl-D-muramate 6-phosphate + H2O = N-acetyl-D-glucosamine 6-phosphate + (R)-lactate [RHEA:26410]
